Organism: Eragrostis tef

Inferred computationally, by protein orthology, from the curated rice pathway; names of forms and residue numbers follow that pathway's proteins.

Steps:

Reaction 1: Cellulose synthase (UDP-forming)
UDP-Glc [cytosol] + (1,4-beta-D-glucan) [plant-type cell wall] -> UDP [cytosol] + (1,4-beta-D-glucan) [plant-type cell wall]
Catalysed by: cellulose synthase [plasma membrane], cellulose synthase (UDP-forming) activity (EC 2.4.1.12)
Where:
  UDP-Glc = UDP-alpha-D-glucose(2-)
  cellulose synthase = any of Homologues of CESA1 - cellulose synthase A1 (LOC_OS05G08370.1), Homologues of CSLD3 - cellulose synthase-like protein D3 (LOC_OS08G25710.1), Homologues of CSLD1, Homologues of CESA4 - cellulose synthase A4 (LOC_OS01G54620.1), Homologues of CESA9 - cellulose synthase A9 (LOC_OS09G25490.1), Homologues of CSLD4 - cellulose synthase-like protein D4 (LOC_OS12G36890.1), Homologues of CSLD2 - cellulose synthase-like protein D 2 (LOC_OS06G02180.1), Homologues of CESA8 - cellulose synthase A8 (LOC_OS07G10770.1), Homologues of CESA2 - cellulose synthase A2 (LOC_OS03G59340.1), Homologues of CESA7 - cellulose synthase A7 (LOC_OS10G32980.1)
  Homologues of CESA1 - cellulose synthase A1 (LOC_OS05G08370.1) = any of Et_9A_062854, Et_9B_065390
  Homologues of CSLD3 - cellulose synthase-like protein D3 (LOC_OS08G25710.1) = any of Et_8A_058004, Et_8B_060371
  Homologues of CSLD1 = any of Et_1B_011470, Et_1A_006626
  Homologues of CESA4 - cellulose synthase A4 (LOC_OS01G54620.1) = any of Et_3B_029372, Et_3A_024982
  Homologues of CESA9 - cellulose synthase A9 (LOC_OS09G25490.1) = any of Et_2A_018320, Et_2B_022375
  Homologues of CSLD4 - cellulose synthase-like protein D4 (LOC_OS12G36890.1) = any of Et_10A_001657, Et_10B_003749
  Homologues of CSLD2 - cellulose synthase-like protein D 2 (LOC_OS06G02180.1) = any of Et_2A_018679, Et_2B_022732
  Homologues of CESA8 - cellulose synthase A8 (LOC_OS07G10770.1) = any of Et_7A_052430, Et_5A_041218
  Homologues of CESA2 - cellulose synthase A2 (LOC_OS03G59340.1) = any of Et_4A_035586, Et_4B_038270
  Homologues of CESA7 - cellulose synthase A7 (LOC_OS10G32980.1) = any of Et_1A_005975, Et_1B_010843

Genes (20): Et_10A_001657, Et_10B_003749, Et_1A_005975, Et_1A_006626, Et_1B_010843, Et_1B_011470, Et_2A_018320, Et_2A_018679, Et_2B_022375, Et_2B_022732, Et_3A_024982, Et_3B_029372, Et_4A_035586, Et_4B_038270, Et_5A_041218, Et_7A_052430, Et_8A_058004, Et_8B_060371, Et_9A_062854, Et_9B_065390

Name of the pathway: Cellulose biosynthesis
Plant Reactome R-ETE-1119314; GO: cellulose biosynthetic process (GO:0030244)

Parent pathway: Carbohydrate metabolism